One subsystem of EMBL GEMs Kiritimatiella glycovorans L21 Fru AB, a genome-scale metabolic model of Kiritimatiella glycovorans L21 Fru AB: 4 reactions and 2 genes.
The model file names no subsystems; reactions are grouped by the subsystem or pathway that their identifiers have in BiGG, VMH, KEGG or MetaCyc, so a group may be only a fragment of its pathway.

- NAD+ + R R 2 3 Butanediol ⇌ H+ + NADH + R Acetoin in the cytosol. R R  butanediol dehydrogenase (EC 1.1.1.4), encoded by WP_052881922.1.
- ATP + Butyrate (n-C4:0) → ADP + Butanoyl phosphate in the cytosol. Butyrate kinase (EC 2.7.2.7), no gene assigned.
- Butanoyl-CoA + Phosphate ⇌ CoA + Butanoyl phosphate in the cytosol. Phosphate butyryltransferase (EC 2.3.1.19), encoded by WP_052881996.1.
- CO2 + H2O ⇌ H+ + Bicarbonate in the cytosol. HCO3 equilibration reaction (EC 4.2.1.1), spontaneous (no gene).

Genes: WP_052881922.1, WP_052881996.1

Subsystem: Butanoate metabolism